Organism: Solanum tuberosum
Source: MapMan bin assignment (PLAZA 5.0)

Genes assigned to this bin (1):
- PGSC0003DMG402017663

MapMan bin: RNA biosynthesis > organelle machinery > RNA polymerase activities > plastid-encoded RNA polymerase (PEP) complex > core components > core component RpoB
Identifier: 15.6.1.2.1.2
Parent bin: RNA biosynthesis > organelle machinery > RNA polymerase activities > plastid-encoded RNA polymerase (PEP) complex > core components
